Organism: Ananas comosus
Source: MapMan bin assignment (PLAZA 5.0)

Genes assigned to this bin (1):
- LOC109703612 (short-chain dehydrogenase TIC 32, chloroplastic-like)

MapMan bin: Protein translocation > chloroplast > inner envelope TIC translocation system > redox regulon complex > component Tic32
Identifier: 23.1.3.5.1
Parent bin: Protein translocation > chloroplast > inner envelope TIC translocation system > redox regulon complex
